AGORA2 Erysipelatoclostridium ramosum ERR1203924: Valine, leucine, and isoleucine metabolism
Organism: Erysipelatoclostridium ramosum ERR1203924
19 reactions and 10 genes.

- (R)-2,3-Dihydroxy-3-methylpentanoate + Nicotinamide adenine dinucleotide phosphate <-> (R)-3-Hydroxy-3-methyl-2-oxopentanoate + proton + Nicotinamide adenine dinucleotide phosphate - reduced in the cytosol. (R)-2,3-Dihydroxy-3-methylpentanoate:NADP+ oxidoreductase (EC 1.1.1.86), encoded by ERR1203924.contigs.RAST.CDS.1092.
- (S)-2-Aceto-2-hydroxybutanoate <-> (R)-3-Hydroxy-3-methyl-2-oxopentanoate in the cytosol. (S)-2-Aceto-2-hydroxybutanoate isomerase (EC 1.1.1.86, 5.4.99.3), encoded by ERR1203924.contigs.RAST.CDS.1092.
- (R)-2,3-Dihydroxy-3-methylbutanoate -> 3-methyl-2-oxobutanoate + Water in the cytosol. dihydroxy-acid dehydratase (2,3-dihydroxy-3-methylbutanoate) (EC 4.2.1.9), encoded by ERR1203924.contigs.RAST.CDS.1647 or ERR1203924.contigs.RAST.CDS.1096.
- 3-Carboxy-3-hydroxy-4-methylpentanoate + Coenzyme A + proton <-> 3-methyl-2-oxobutanoate + Acetyl-CoA + Water in the cytosol. 3-methyl-2-oxobutanoate synthase (EC 2.3.3.13, 4.1.3.12), encoded by ERR1203924.contigs.RAST.CDS.1090.
- 2-Oxoglutarate + L-valine <-> 3-methyl-2-oxobutanoate + L-glutamate in the cytosol. Valine Transaminase (EC 2.6.1.42, 2.6.1.6), encoded by ERR1203924.contigs.RAST.CDS.2483.
- 2-Oxoglutarate + L-isoleucine <-> 3-methyl-2-oxopentanoate + L-glutamate in the cytosol. Isoleucine Transaminase (EC 2.6.1.42), encoded by ERR1203924.contigs.RAST.CDS.2483.
- 3-methyl-2-oxopentanoate + Coenzyme A + Nicotinamide adenine dinucleotide -> 2-methylbutanoyl-CoA(4-) + Carbon dioxide + Nicotinamide adenine dinucleotide - reduced in the cytosol. 2-oxoisovalerate dehydrogenase (acylating; 3-methyl-2-oxopentanoate) (EC 1.2.1.25), no gene assigned.
- 2-Oxoglutarate + L-leucine <-> 4-methyl-2-oxopentanoate + L-glutamate in the cytosol. Leucine Transaminase (EC 2.6.1.42, 2.6.1.6, 2.6.1.67), encoded by ERR1203924.contigs.RAST.CDS.2483.
- 4-methyl-2-oxopentanoate + Coenzyme A + Nicotinamide adenine dinucleotide <-> Carbon dioxide + Isovaleryl-CoA + Nicotinamide adenine dinucleotide - reduced in the cytosol. 2-oxoisovalerate dehydrogenase (acylating; 4-methyl-2-oxopentaoate) (EC 1.2.1.25), no gene assigned.
- (R)-2,3-Dihydroxy-3-methylpentanoate -> 3-methyl-2-oxopentanoate + Water in the cytosol. Dihydroxy-acid dehydratase (2,3-dihydroxy-3-methylpentanoate) (EC 4.2.1.9), encoded by ERR1203924.contigs.RAST.CDS.1096 or ERR1203924.contigs.RAST.CDS.1647.
- 3-Carboxy-2-hydroxy-4-methylpentanoate + Nicotinamide adenine dinucleotide <-> 3-Carboxy-4-methyl-2-oxopentanoate + proton + Nicotinamide adenine dinucleotide - reduced in the cytosol. 3-isopropylmalate dehydrogenase (EC 1.1.1.85), encoded by ERR1203924.contigs.RAST.CDS.1095.
- 3-Carboxy-2-hydroxy-4-methylpentanoate <-> 2-Isopropylmaleate + Water in the cytosol. 3-isopropylmalate dehydratase (EC 4.2.1.33), encoded by ERR1203924.contigs.RAST.CDS.1094 or ERR1203924.contigs.RAST.CDS.1093 or (ERR1203924.contigs.RAST.CDS.1093 and ERR1203924.contigs.RAST.CDS.1094).
- 2-Isopropylmaleate + Water <-> 3-Carboxy-3-hydroxy-4-methylpentanoate in the cytosol. 2-isopropylmalate hydratase (EC 4.2.1.33), encoded by ERR1203924.contigs.RAST.CDS.1094 or ERR1203924.contigs.RAST.CDS.1093 or (ERR1203924.contigs.RAST.CDS.1094 and ERR1203924.contigs.RAST.CDS.1093).
- (R)-2,3-Dihydroxy-3-methylbutanoate + Nicotinamide adenine dinucleotide phosphate <-> (S)-2-Acetolactate + proton + Nicotinamide adenine dinucleotide phosphate - reduced in the cytosol. ketol-acid reductoisomerase (2,3-dihydroxy-3-methylbutanoate) (EC 1.1.1.86), encoded by ERR1203924.contigs.RAST.CDS.1092.
- (S)-2-Acetolactate + Thiamine diphosphate <-> Hydroxy ethyl Thiamin diphosphate + Pyruvate in the cytosol. 2-Acetolactate pyruvate-lyase (carboxylating) (EC 2.2.1.6), encoded by ERR1203924.contigs.RAST.CDS.1097 and ERR1203924.contigs.RAST.CDS.1091.
- 2-Oxobutanoate + Hydroxy ethyl Thiamin diphosphate <-> (S)-2-Aceto-2-hydroxybutanoate + Thiamine diphosphate in the cytosol. (S)-2-Aceto-2-hydroxybutanoate pyruvate-lyase (carboxylating) (EC 2.2.1.6), encoded by ERR1203924.contigs.RAST.CDS.1097 and ERR1203924.contigs.RAST.CDS.1091.
- proton + Pyruvate + Thiamine diphosphate -> Carbon dioxide + Hydroxy ethyl Thiamin diphosphate in the cytosol. pyruvatethiamin diphosphate acetaldehydetransferase (EC 2.2.1.6), encoded by ERR1203924.contigs.RAST.CDS.1097 and ERR1203924.contigs.RAST.CDS.1091.
- (S)-2-Acetolactate <-> 2-Oxo-3-hydroxyisovalerate in the cytosol. (S)-2-Acetolactate isomerase (EC 5.4.99.3, 1.1.1.86), encoded by ERR1203924.contigs.RAST.CDS.1092.
- (R)-2,3-Dihydroxy-3-methylbutanoate + Nicotinamide adenine dinucleotide phosphate <-> 2-Oxo-3-hydroxyisovalerate + proton + Nicotinamide adenine dinucleotide phosphate - reduced in the cytosol. ketol-acid reductoisomerase (2,3-dihydroxy-3-methylbutanoate) (EC 1.1.1.86), encoded by ERR1203924.contigs.RAST.CDS.1092.

Genes: ERR1203924.contigs.RAST.CDS.1092, ERR1203924.contigs.RAST.CDS.1090, ERR1203924.contigs.RAST.CDS.1097, ERR1203924.contigs.RAST.CDS.1091, ERR1203924.contigs.RAST.CDS.1647, ERR1203924.contigs.RAST.CDS.1096, ERR1203924.contigs.RAST.CDS.2483, ERR1203924.contigs.RAST.CDS.1095, ERR1203924.contigs.RAST.CDS.1094, ERR1203924.contigs.RAST.CDS.1093